Pathway: Sulfur relay system - Fopius arisanus
KEGG pathway fas04122
Organism: Fopius arisanus (Eukaryotes > Animals > Insects > Hymenoptera)
Derived from the reference map by orthology, which does not show that the pathway is active here.
Class: Genetic Information Processing > Folding, sorting and degradation

Ubiquitin and ubiquitin-like proteins (Ubls) are signalling messengers that control many cellular functions, such as cell proliferation, apoptosis, and DNA repair. It is suggested that Ub-protein modification evolved from prokaryotic sulfurtransfer systems. Molybdenum cofactor (Moco) and thiamin are sulfur-containing cofactors whose biosynthesis includes a key sulfur transfer step that uses unique sulfur carrier proteins, MoaD and ThiS. Ubiquitin, MoaD, and ThiS are all structurally related proteins whose C-termini are activated through adenylation by homologous E1-like enzymes. s2T biosynthesis may share similar chemistry with Moco and thiamin synthesis. In Saccharomyces cerevisiae, Urm1 and Uba4 function as part of a ubl protein conjugation system, though they have sequence homology to bacterial sulfur-transfer enzymes and the ability to function in sulfur transfer.

[Interactions and regulation (reference wiring, genes placed by orthology)]
- Ctu1 activates 105267518 [CTU2].
- Nfs1 activates Uba4.
- Urm1 activates Uba4.
- Mocs2B binds Uba4 and Mocs2A.

[Genes]
- Nfs1 (105263433): cysteine desulfurase, mitochondrial [K04487; EC 2.8.1.7]
- Urm1 (105273992): ubiquitin-related modifier 1 homolog [K12161]
- Uba4 (105273598): adenylyltransferase and sulfurtransferase MOCS3 [K11996; EC 2.7.7.80, 2.8.1.11]
- Ctu1 (105271899): cytoplasmic tRNA 2-thiolation protein 1 [K14168; EC 2.7.7.-]
- 105267518: cytoplasmic tRNA 2-thiolation protein 2-like [K14169]
- Mocs2A (105268679): molybdopterin synthase sulfur carrier subunit [K21232]
- Mocs2B (105268652): molybdopterin synthase catalytic subunit [K03635; EC 2.8.1.12]
